Vitamin B12 metabolism in Thermoanaerobacter pseudethanolicus ATCC 33223
Subsystem of AGORA2 Thermoanaerobacter pseudethanolicus ATCC 33223, a genome-scale metabolic model of Thermoanaerobacter pseudethanolicus ATCC 33223, version 2.01. It holds 16 reactions and 8 genes.

- ATP + Cobinamide + H+ <=> Adenosyl cobinamide + triphosphate(5-) in the cytosol. Cobinamide adenyltransferase (EC 2.5.1.17), encoded by TETH39_RS07660.
- Adenosyl cobinamide + ATP => Adenosyl cobinamide phosphate + ADP + H+ in the cytosol. Adenosyl cobinamide kinase (EC 2.7.1.156), encoded by TETH39_RS09665.
- Adenosyl cobinamide phosphate + GTP + H+ => Adenosine-GDP-cobinamide + Diphosphate in the cytosol. Adenosyl cobinamide phosphate guanyltransferase (EC 2.7.1.156), encoded by TETH39_RS09665.
- Adenosine-GDP-cobinamide + N1-(alpha-D-ribosyl)-5,6-dimethylbenzimidazole => Adenosylcobalamin + GMP + H+ in the cytosol. Adenosylcobalamin 5-phosphate synthase (EC 3.1.3.73), encoded by TETH39_RS09660.
- Adenosyl cobinamide + GTP => Adenosyl cobinamide phosphate + GDP + H+ in the cytosol. Adenosyl cobinamide kinase (GTP) (EC 2.7.1.156), encoded by TETH39_RS09665.
- S-Adenosyl-L-methionine + cobalt-precorrin 2 => S-Adenosyl-L-homocysteine + cobalt-precorrin 3 + H+ in the cytosol. precorrin-2 C20-methyltransferase (EC 2.1.1.130), encoded by TETH39_RS09650.
- S-Adenosyl-L-methionine + Precorrin 1 <=> S-Adenosyl-L-homocysteine + dihydrosirohydrochlorin in the cytosol. S adenosyl L methionine precorrin 1 C methyltransferase, encoded by TETH39_RS09640.
- S-Adenosyl-L-methionine + Uroporphyrinogen III <=> S-Adenosyl-L-homocysteine + H+ + Precorrin 1 in the cytosol. S adenosyl L methionine uroporphyrinogen III C methyltransferase, encoded by TETH39_RS09640.
- S-Adenosyl-L-methionine + dihydrosirohydrochlorin => S-Adenosyl-L-homocysteine + H+ + Precorrin 3 A in the cytosol. precorrin-2 C20-methyltransferase (EC 2.1.1.130), encoded by TETH39_RS09650.
- 2 S-Adenosyl-L-methionine + Coproporphyrinogen III => 2 CO2 + 2 5-Deoxyadenosine + 2 L-methionine + Protoporphyrinogen IX in the cytosol. Oxygen Independent coproporphyrinogen-III oxidase (EC 1.3.99.22), no gene assigned.
- ATP + Cob(I)yrinate a,c diamide + H+ => Adenosyl cobyrinate diamide + triphosphate(5-) in the cytosol. cob(I)yrinic acid a,c-diamide adenosyltransferase (EC 2.5.1.17), encoded by TETH39_RS07660.
- Adenosyl cobyrinate diamide + 4 ATP + 4 L-glutamine + 4 H2O => adenosyl-cobyric acid + 4 ADP + 4 L-glutamate + 4 H+ + 4 phosphate in the cytosol. adenosylcobyric acid synthase (glutamine-hydrolysing) (EC 6.3.5.10), encoded by TETH39_RS09690.
- adenosyl-cobyric acid + 1-Aminopropan-2-ol + ATP => Adenosyl cobinamide + ADP + H+ + phosphate in the cytosol. adenosylcobinamide-phosphate synthase (EC 6.3.1.10), encoded by TETH39_RS09685.
- adenosyl-cobyric acid + D-1-Aminopropan-2-ol O-phosphate + ATP => Adenosyl cobinamide phosphate + ADP + H+ + phosphate in the cytosol. adenosylcobinamide-phosphate synthase (EC 6.3.1.10), encoded by TETH39_RS09685.
- N1-(5-Phospho-alpha-D-ribosyl)-5,6-dimethylbenzimidazole + H2O => phosphate + N1-(alpha-D-ribosyl)-5,6-dimethylbenzimidazole in the cytosol. alpha-ribazole 5-phosphate phosphatase (EC 3.1.3.-), no gene assigned.
- H+ + L-Threonine O-3-phosphate => D-1-Aminopropan-2-ol O-phosphate + CO2 in the cytosol. threonine-phosphate decarboxylase (EC 4.1.1.81), encoded by TETH39_RS09670.

Genes: TETH39_RS09665, TETH39_RS09685, TETH39_RS09690, TETH39_RS09660, TETH39_RS07660, TETH39_RS09650, TETH39_RS09640, TETH39_RS09670